Serine biosynthesis in Biomaibacter acetigenes SK-G1

Genome GCF_003691585.1 (Clostridia); 2 of 4 orthologous groups present.

- SerA, Phosphoglycerate dehydrogenase (COG0111; EC 1.1.1.95): D2962_RS03485 (WP_122014158.1, 307 aa), D2962_RS08995 (WP_122014783.1, 523 aa), D2962_RS11935 (WP_122015094.1, 322 aa)
  (2R)-3-phosphoglycerate + NAD(+) = 3-phosphooxypyruvate + NADH + H(+)
- GlyA, Glycine/serine hydroxymethyltransferase (COG0112; EC 2.1.2.1): D2962_RS15525 (WP_281273697.1, 413 aa)
  (6R)-5,10-methylene-5,6,7,8-tetrahydrofolate + glycine + H2O = (6S)-5,6,7,8-tetrahydrofolate + L-serine
Not found in this genome: SerC (COG1932), SerB (COG0560)
